Protein modification > lipidation > Cys-linked S-acylation > palmitoyl-protein thioesterase (PPT)
Marchantia polymorpha, MapMan bin assignment (MapMan store resource 538)

Identifier: 18.3.3.8
Parent bin: Protein modification > lipidation > Cys-linked S-acylation

Genes assigned to this bin (1):
- mapoly0068s0017
